Target: TNFRSF10D
Organism: Homo sapiens
Evidence: text mining, prediction, high-throughput screens or automatic expansion of pathway diagrams; not curated as such by hand
Identifier: Q9UBN6
Protein name: Tumor necrosis factor receptor superfamily member 10D

Text-mined or predicted regulation:
- HIF1A (Hypoxia-inducible factor 1-alpha) regulates transcription of TNFRSF10D [HTRIdb, PAZAR, DoRothEA confidence D; PMID 19828020]
- REL (Proto-oncogene c-Rel) induces transcription of TNFRSF10D [GEREDB; PMID 11350953]
- Transcription factors without a cited paper, each regulates transcription of TNFRSF10D: CEBPA, CTCF, E2F4, ETS1, FOXA1, GATA2, GATA3, RUNX1, STAT1, TFAP2C [PAZAR, DoRothEA confidence D]; E2F2 [RegNetwork, TRED, DoRothEA confidence D]; EPAS1 [ReMap, DoRothEA confidence D]